Organism: Flavobacterium seoulense. Proteins placed by automatic annotation (unreviewed entries).

Member: glucose-6-phosphate isomerase (EC 5.3.1.9). Genes: pgi (FEM21_17800, A0A066WW46)
  alpha-D-glucose 6-phosphate = beta-D-fructose 6-phosphate [RHEA:11816]
Member: triose-phosphate isomerase (EC 5.3.1.1). Genes: tpiA (FEM21_04480, A0A066WZT7)
  D-glyceraldehyde 3-phosphate = dihydroxyacetone phosphate [RHEA:18585]
Member: phosphoenolpyruvate carboxykinase (ATP) (EC 4.1.1.49). Genes: pckA (FEM21_26790, A0A066WNP2)
  oxaloacetate + ATP = phosphoenolpyruvate + ADP + CO2 [RHEA:18617]

Pathway: gluconeogenesis (carbohydrate biosynthesis) in Flavobacterium seoulense.
